A KEGG organism pathway
Organism: Nocardia mangyaensis (Prokaryotes > Bacteria > Actinomycetota > Nocardia)
Projected from a reference pathway through KEGG orthologs, so not all of it need apply to this organism.

[Genes]
BOX37_21770: ribonuclease III [K03685; EC 3.1.26.3]
BOX37_06205: oligoribonuclease [K13288; EC 3.1.-.-]

Name of this pathway: Ribosome biogenesis in eukaryotes - Nocardia mangyaensis
KEGG pathway nsl03008
Class: Genetic Information Processing > Translation
